Adenosylcobalamin biosynthesis in Marinobacter vinifirmus

Class: Cofactor biosynthesis. Proteins placed by automatic annotation (unreviewed entries).

Sub-pathway: adenosylcobalamin from cob(II)yrinate a,c-diamide
Step 2 of 7: corrinoid adenosyltransferase (EC 2.5.1.17). Genes: B9Q17_09040 (A0A7Z1DXW5)
  2 cob(II)yrinate a,c diamide + reduced [electron-transfer flavoprotein] + 2 ATP = 2 adenosylcob(III)yrinate a,c-diamide + 2 triphosphate + oxidized [electron-transfer flavoprotein] + 3 H(+) [RHEA:11528]
  2 cob(II)alamin + reduced [electron-transfer flavoprotein] + 2 ATP = 2 adenosylcob(III)alamin + 2 triphosphate + oxidized [electron-transfer flavoprotein] + 3 H(+) [RHEA:28671]
Step 2 of 7: corrinoid adenosyltransferase (EC 2.5.1.17). Genes: B9Q17_05250 (A0A259VY75)
  2 cob(II)alamin + reduced [electron-transfer flavoprotein] + 2 ATP = 2 adenosylcob(III)alamin + 2 triphosphate + oxidized [electron-transfer flavoprotein] + 3 H(+) [RHEA:28671]
  2 cob(II)yrinate a,c diamide + reduced [electron-transfer flavoprotein] + 2 ATP = 2 adenosylcob(III)yrinate a,c-diamide + 2 triphosphate + oxidized [electron-transfer flavoprotein] + 3 H(+) [RHEA:11528]
Step 5 of 7: adenosylcobinamide-phosphate guanylyltransferase (EC 2.7.7.62); adenosylcobinamide kinase (EC 2.7.1.156). Genes: B9Q17_08990 (A0A259W2R9)
  adenosylcob(III)inamide phosphate + GTP + H(+) = adenosylcob(III)inamide-GDP + diphosphate [RHEA:22712]
  adenosylcob(III)inamide + ATP = adenosylcob(III)inamide phosphate + ADP + H(+) [RHEA:15769]
  adenosylcob(III)inamide + GTP = adenosylcob(III)inamide phosphate + GDP + H(+) [RHEA:15765]
Step 7 of 7: adenosylcobinamide-GDP ribazoletransferase (EC 2.7.8.26). Genes: cobS (B9Q17_09060, A0A7Z1DVW3)
  alpha-ribazole 5'-phosphate + adenosylcob(III)inamide-GDP = adenosylcob(III)alamin 5'-phosphate + GMP + H(+) [RHEA:23560]
  alpha-ribazole + adenosylcob(III)inamide-GDP = adenosylcob(III)alamin + GMP + H(+) [RHEA:16049]

Not placed at a step:
Member: threonine-phosphate decarboxylase (EC 4.1.1.81). Genes: B9Q17_09010 (A0A7Z1IMW3)
  O-phospho-L-threonine + H(+) = (R)-1-aminopropan-2-yl phosphate + CO2 [RHEA:11492]
Other members. Genes: cobQ (B9Q17_09045, A0A7Z1DVU9), cobD (B9Q17_09005, A0A7Z1IN23)
